Organism: Magnolia biondii
Source: MapMan bin assignment (PLAZA 5.0)

Genes assigned to this bin (1):
- MBI03_g05118_MAGBIO

MapMan bin: RNA processing > messenger ribonucleoparticle (mRNP) export > TREX/THO mRNP trafficking complex > THO subcomplex > component THOC1/HPR1
Identifier: 16.10.1.1.1
Parent bin: RNA processing > messenger ribonucleoparticle (mRNP) export > TREX/THO mRNP trafficking complex > THO subcomplex
